Starch and sucrose metabolism in Bacillus endophyticus 2102
Subsystem of AGORA2 Bacillus endophyticus 2102, a genome-scale metabolic model of Bacillus endophyticus 2102, version 2.01. It holds 6 reactions and 14 genes.

- Water + Sucrose 6-phosphate -> D-Fructose + D-Glucose 6-phosphate in the cytosol. beta-fructofuranosidase (EC 3.2.1.26), encoded by g.25385.CDS.4319 or g.25385.CDS.3804 or g.25385.CDS.3882.
- 3-Phospho-D-glyceroyl phosphate + D-Glucose 1-phosphate <-> 3-Phospho-D-glycerate + Alpha-D-Glucose 1,6-bisphosphate in the cytosol. 3 phospho D glyceroyl phosphate alpha D glucose 1 phosphate 6 phosphotransferase, encoded by g.25385.CDS.2375 or g.25385.CDS.1967 or g.25385.CDS.2950.
- Trehalose <-> Maltose in the cytosol. maltose trehalose isomerase (EC 5.4.99.16), encoded by g.25385.CDS.1927 or g.25385.CDS.4931.
- Water + Maltose -> 2 D-glucose in the cytosol. Alpha-Glucosidase (EC 3.2.1.20), encoded by g.25385.CDS.3619.
- Acetyl-CoA + Maltose <-> Acetyl-maltose + Coenzyme A in the cytosol. maltose O-acetyltransferase (EC 2.3.1.79), encoded by (g.25385.CDS.4156 or g.25385.CDS.3534) or (g.25385.CDS.283 or g.25385.CDS.1015).
- Water + alpha,alpha-Trehalose 6-phosphate -> D-Glucose 6-phosphate + D-glucose in the cytosol. trehalose-6-phosphate hydrolase (EC 3.2.1.93), encoded by g.25385.CDS.3314.